Organism: Carpinus fangiana
Source: MapMan bin assignment (PLAZA 5.0)

Genes assigned to this bin (2):
- Cfa020326
- Cfa014099

MapMan bin: Chromatin organisation > nucleosome remodeling > SWI/SNF chromatin remodeling complexes > BAF-type modules > component BRD
Identifier: 12.4.1.2.2
Parent bin: Chromatin organisation > nucleosome remodeling > SWI/SNF chromatin remodeling complexes > BAF-type modules
